Organism: Malassezia restricta CBS 7877. Proteins placed by automatic annotation (unreviewed entries).

Member: cytochrome-c oxidase (EC 7.1.1.9). Genes: cox1 (DNF11_4093, A0A3G2SAI0)
  4 Fe(II)-[cytochrome c] + O2 + 8 H(+)(in) = 4 Fe(III)-[cytochrome c] + 2 H2O + 4 H(+)(out) [RHEA:11436]
Other members. Genes: DNF11_1191 (A0A3G2S254), COX6 (DNF11_2493, A0A3G2S5S7)

Pathway: oxidative phosphorylation (energy metabolism) in Malassezia restricta CBS 7877.
